MapMan bin: Photosynthesis > photophosphorylation > photosystem II > assembly > regulatory protein (Psb27)
Species: Acer truncatum
Database: MapMan bin assignment (PLAZA 5.0)
Identifier: 1.1.1.3.8
Parent bin: Photosynthesis > photophosphorylation > photosystem II > assembly

Genes assigned to this bin (1):
- Atru.chr6.3034
